Lysine biosynthesis in Plasmodium cynomolgi strain B
Subsystem of Path2Models BMID000000142117, a genome-scale metabolic model of Plasmodium cynomolgi strain B. It holds 1 reaction and 1 gene.
The model assigns no subsystems; reactions are grouped by the KEGG pathway of their KEGG reaction, so a group may be only a fragment of its pathway. Arrows are two-way because the pipeline did not curate directions.

- H2O + but-1-ene-1,2,4-tricarboxylate ⇌ (2R)-homocitrate in the intracellular. 2-Hydroxybutane-1,2,4-tricarboxylate hydro-lyase (EC 4.2.1.114, 4.2.1.36, 4.2.1.79), encoded by PCYB_122150.